XMP biosynthesis via salvage pathway in Modicisalibacter muralis

Class: Purine metabolism. Proteins placed by automatic annotation (unreviewed entries).

Sub-pathway: XMP from xanthine
Step 1 of 1: xanthine phosphoribosyltransferase (EC 2.4.2.22); hypoxanthine phosphoribosyltransferase (EC 2.4.2.8). Genes: gpt (SAMN05661010_00417, A0A1G9FJ25)
  XMP + diphosphate = xanthine + 5-phospho-alpha-D-ribose 1-diphosphate [RHEA:10800]
  GMP + diphosphate = guanine + 5-phospho-alpha-D-ribose 1-diphosphate [RHEA:25424]
  IMP + diphosphate = hypoxanthine + 5-phospho-alpha-D-ribose 1-diphosphate [RHEA:17973]
